Organism: Leptospira tipperaryensis. Proteins placed by automatic annotation (unreviewed entries).

Other members. Genes: A0128_06210 (A0A1D7UV37)

Pathway: osmoregulated periplasmic glucan (OPG) biosynthesis (glycan metabolism) in Leptospira tipperaryensis.
